CMP-3-deoxy-D-manno-octulosonate biosynthesis in Aquariibacter albus

Class: Nucleotide-sugar biosynthesis. Proteins placed by automatic annotation (unreviewed entries).

Sub-pathway: CMP-3-deoxy-D-manno-octulosonate from 3-deoxy-D-manno-octulosonate and CTP
Step 1 of 1: 3-deoxy-manno-octulosonate cytidylyltransferase (EC 2.7.7.38). Genes: kdsB (H4F90_06635, A0A839HKN3)
  3-deoxy-alpha-D-manno-oct-2-ulosonate + CTP = CMP-3-deoxy-beta-D-manno-octulosonate + diphosphate [RHEA:23448]
